Pathway: Two-component system - Neoehrlichia mikurensis
KEGG pathway nmik02020
Organism: Neoehrlichia mikurensis (Prokaryotes > Bacteria > Alphaproteobacteria > Neoehrlichia)
Projected from a reference pathway through KEGG orthologs, so not all of it need apply to this organism.
Class: Environmental Information Processing > Signal transduction

Two-component signal transduction systems enable bacteria to sense, respond, and adapt to changes in their environment or in their intracellular state. Each two-component system consists of a sensor protein-histidine kinase (HK) and a response regulator (RR). In the prototypical two-component pathway, the sensor HK phosphorylates its own conserved His residue in response to a signal(s) in the environment. Subsequently, the phosphoryl group of HK is transferred onto a specific Asp residue on the RR. The activated RR can then effect changes in cellular physiology, often by regulating gene expression. Two-component pathways thus often enable cells to sense and respond to stimuli by inducing changes in transcription.

## Interactions and regulation (reference wiring, genes placed by orthology)
LUA81_03225 [pleC] activates LUA81_03690 [pleD] by phosphorylation.
LUA81_03690 [pleD] is linked to 3',5'-Cyclic diGMP (relation type not given).

## Genes
LUA81_02855: substrate-binding domain-containing protein [K02040]
LUA81_01410: Do family serine endopeptidase [K04771; EC 3.4.21.107]
LUA81_01035: COX15/CtaA family protein [K02259; EC 1.17.99.9]
dnaA (LUA81_03530): chromosomal replication initiator protein DnaA [K02313]
glnA (LUA81_02245): type I glutamate--ammonia ligase [K01915; EC 6.3.1.2]
LUA81_02825: glutamine synthetase [K01915; EC 6.3.1.2]
LUA81_00785: sigma-54 dependent transcriptional regulator [K13599]
LUA81_03225: HAMP domain-containing histidine kinase [K07716; EC 2.7.13.3]
LUA81_03690: PleD family two-component system response regulator [K02488; EC 2.7.7.65]
LUA81_01280: response regulator transcription factor [K13584]
petA (LUA81_04855): ubiquinol-cytochrome c reductase iron-sulfur subunit [K00411; EC 7.1.1.8]
LUA81_04850: cytochrome b/b6 [K00412]
LUA81_04845: cytochrome c1 [K00413]
LUA81_00840: cytochrome c family protein [K08738]
